651561.15 (emmamglass/ProbioticsAndWomensHealth): genome-scale metabolic model of Chryseobacterium arthrosphaerae
File 651561.15.sbml in the GitHub repository emmamglass/ProbioticsAndWomensHealth.

The model has 1274 reactions, 1370 metabolites and 1204 genes. Metabolites by compartment: cytosol 1325, extracellular 45.
The model file names no subsystems; reactions are grouped by the subsystem or pathway that their identifiers have in BiGG, VMH, KEGG or MetaCyc, so a group may be only a fragment of its pathway.

Subsystems (reactions, genes):
- Reactions with no subsystem: 106, 184
- Purine metabolism: 89, 120
- Pyrimidine metabolism: 65, 63
- Exchange and demand reactions: 46, 0
- Fatty acid biosynthesis: 43, 48
- Transport: 40, 0
- Arginine and proline metabolism: 31, 42
- Metabolism of xenobiotics by cytochrome P450: 29, 6
- Glycine, serine and threonine metabolism: 29, 41
- Cysteine and methionine metabolism: 27, 40
- Glycolysis / Gluconeogenesis: 27, 41
- Porphyrin and chlorophyll metabolism: 25, 37
- Glycerophospholipid metabolism: 24, 25
- Ubiquinone and other terpenoid-quinone biosynthesis: 23, 37
- Alanine, aspartate and glutamate metabolism: 20, 37
- Valine, leucine and isoleucine degradation: 20, 25
- Phenylalanine metabolism: 19, 38
- Fatty acid elongation: 19, 8
- Phenylalanine, tyrosine and tryptophan biosynthesis: 19, 23
- Valine, leucine and isoleucine biosynthesis: 17, 14
- Pentose phosphate pathway: 17, 22
- Nicotinate and nicotinamide metabolism: 16, 23
- Amino sugar and nucleotide sugar metabolism: 16, 24
- Folate biosynthesis: 16, 16
- Histidine metabolism: 15, 23
- Pantothenate and CoA biosynthesis: 15, 18
- Starch and sucrose metabolism: 13, 24
- Citrate cycle (TCA cycle): 13, 23
- Pyruvate metabolism: 13, 26
- Drug metabolism - other enzymes: 13, 14
- Lipopolysaccharide biosynthesis: 13, 16
- Terpenoid backbone biosynthesis: 13, 8
- One carbon pool by folate: 13, 12
- Lysine biosynthesis: 12, 20
- Fructose and mannose metabolism: 11, 17
- Galactose metabolism: 11, 17
- Thiamine metabolism: 10, 22
- Vitamin B6 metabolism: 10, 7
- Riboflavin metabolism: 10, 14
- Glutathione metabolism: 9, 28
- Glycerolipid metabolism: 9, 15
- Limonene and pinene degradation: 9, 9
- Tyrosine metabolism: 9, 11
- Methane metabolism: 9, 12
- Benzoate degradation: 8, 19
- Fatty Acid Degradation: 8, 19
- Glyoxylate and dicarboxylate metabolism: 8, 18
- Selenocompound metabolism: 8, 32
- Peptidoglycan biosynthesis: 8, 10
- Steroid hormone biosynthesis: 8, 1
- Biotin metabolism: 7, 10
- Streptomycin biosynthesis: 7, 20
- Chlorocyclohexane and chlorobenzene degradation: 7, 12
- Propanoate metabolism: 7, 7
- Glucosinolate biosynthesis: 7, 3
- Nitrogen metabolism: 6, 8
- Tryptophan metabolism: 6, 13
- Sulfur metabolism: 6, 9
- Geraniol degradation: 5, 4
- Pentose and glucuronate interconversions: 5, 9
- Naphthalene degradation: 5, 4
- Carotenoid biosynthesis: 5, 3
- Lysine degradation: 4, 4
- beta-Alanine metabolism: 4, 7
- Nitrotoluene degradation: 4, 5
- Chloroalkane and chloroalkene degradation: 4, 9
- Ascorbate and aldarate metabolism: 4, 11
- Drug metabolism - cytochrome P450: 4, 5
- Inositol phosphate metabolism: 4, 5
- Steroid biosynthesis: 4, 4
- D-Glutamine and D-glutamate metabolism: 4, 5
- Primary bile acid biosynthesis: 4, 1
- Phosphonate and phosphinate metabolism: 3, 5
- Synthesis and degradation of ketone bodies: 3, 4
- alpha-Linolenic acid metabolism: 3, 2
- Biosynthesis of unsaturated fatty acids: 3, 22
- Sphingolipid metabolism: 3, 6
- Retinol metabolism: 3, 4
- Cyanoamino acid metabolism: 3, 9
- Styrene degradation: 3, 4
- Butanoate metabolism: 3, 3
- Monoterpenoid biosynthesis: 3, 1
- Steroid degradation: 3, 3
- Carbon fixation in photosynthetic organisms: 2, 3
- Phenylpropanoid biosynthesis: 2, 8
- Fluorobenzoate degradation: 2, 5
- Toluene degradation: 2, 5
- Xylene degradation: 2, 2
- Taurine and hypotaurine metabolism: 2, 3
- D-Alanine metabolism: 2, 5
- Aminobenzoate degradation: 2, 2
- Arachidonic acid metabolism: 2, 3
- Ether lipid metabolism: 2, 3
- Caprolactam degradation: 2, 5
- Butirosin and neomycin biosynthesis: 2, 4
- Biosynthesis of type II polyketide products: 2, 2
- capsaicin biosynthesis: 2, 0
- Polyketide sugar unit biosynthesis: 1, 1
- fatty acid beta-oxidation II (peroxisome): 1, 4
- superpathway of cytosolic glycolysis (plants), pyruvate dehydrogenase and TCA cycle: 1, 6
- pyruvate fermentation to acetate and lactate I: 1, 6
- Biosynthesis of ansamycins: 1, 2
- Ethylbenzene degradation: 1, 2
- acetyl-CoA fermentation to butanoate II: 1, 3
- molybdenum cofactor biosynthesis: 1, 3
- L-lysine degradation VI: 1, 1
- lactose degradation II: 1, 3
- superpathway of seleno-compound metabolism: 1, 2
- Glycosphingolipid biosynthesis - ganglio series: 1, 3
- base-degraded thiamine salvage: 1, 1
- Lipoic acid metabolism: 1, 2
- superpathway of (Kdo)2-lipid A biosynthesis: 1, 2
- Dioxin degradation: 1, 1
- Polycyclic aromatic hydrocarbon degradation: 1, 1
- Kdo transfer to lipid IVA III (Chlamydia): 1, 1
- beta-alanine biosynthesis II: 1, 2
- Carbon fixation pathways in prokaryotes: 1, 1
- enterobacterial common antigen biosynthesis: 1, 6
- N-Glycan biosynthesis: 1, 4
- C5-Branched dibasic acid metabolism: 1, 2
- cyanate degradation: 1, 4
- Bisphenol degradation: 1, 1
- dTDP-3-acetamido-alpha-D-fucose biosynthesis: 1, 1
- Biosynthesis of siderophore group nonribosomal peptides: 1, 1
- Tropane, piperidine and pyridine alkaloid biosynthesis: 1, 1
- Biosynthesis of 12-, 14- and 16-membered macrolides: 1, 1
- Penicillin and cephalosporin biosynthesis: 1, 1
- L-methionine biosynthesis IV (archaea): 1, 0
- poly(ribitol phosphate) wall teichoic acid biosynthesis I (B. subtilis): 1, 0
- assimilatory sulfate reduction II: 1, 0
- iron reduction and absorption: 1, 0
- rubber biosynthesis: 1, 0
- L-lysine biosynthesis I: 1, 0
- chitin degradation I (archaea): 1, 0
- nitrogen fixation II (flavodoxin): 1, 0
- nitrite-dependent anaerobic methane oxidation: 1, 0

Biomass reaction Biomass Reaction: 0.4 Protein biosynthesis + 0.15 RNA transcription + 0.05 DNA replication + 0.05 Lipid + 0.2 Cell Wall polymer + 0.2 Cofactor Pool + 20 H2O + 20 ATP => Biomass + 20 ADP + 20 Phosphate